# Purine metabolism - Thalassospira xiamenensis
KEGG pathway txi00230
Organism: Thalassospira xiamenensis (Prokaryotes > Bacteria > Alphaproteobacteria > Thalassospira)
The steps and any description are KEGG's general ones. This genome's genes are matched to them by orthology.
Class: Metabolism > Nucleotide metabolism

De novo purine biosynthesis, PRPP + glutamine => IMP (module M00048, complete in this genome):
1) 5-Phospho-alpha-D-ribose 1-diphosphate + L-Glutamine => 5-Phosphoribosylamine. 5-Phosphoribosylamine + Diphosphate + L-Glutamate <=> L-Glutamine + 5-Phospho-alpha-D-ribose 1-diphosphate + H2O (R01072, EC 2.4.2.14). Catalysed by amidophosphoribosyltransferase: TH3_12360.
2) 5-Phosphoribosylamine => 5'-Phosphoribosylglycinamide. ATP + 5-Phosphoribosylamine + Glycine <=> ADP + Orthophosphate + 5'-Phosphoribosylglycinamide (R04144, EC 6.3.4.13). Catalysed by phosphoribosylamine---glycine ligase: TH3_03040.
3) 5'-Phosphoribosylglycinamide => 5'-Phosphoribosyl-N-formylglycinamide. 10-Formyltetrahydrofolate + 5'-Phosphoribosylglycinamide <=> Tetrahydrofolate + 5'-Phosphoribosyl-N-formylglycinamide (R04325, EC 2.1.2.2). Catalysed by phosphoribosylglycinamide formyltransferase 1: TH3_06460.
4) 5'-Phosphoribosyl-N-formylglycinamide => 2-(Formamido)-N1-(5'-phosphoribosyl)acetamidine. ATP + 5'-Phosphoribosyl-N-formylglycinamide + L-Glutamine + H2O <=> ADP + Orthophosphate + 2-(Formamido)-N1-(5'-phosphoribosyl)acetamidine + L-Glutamate (R04463, EC 6.3.5.3). Catalysed by phosphoribosylformylglycinamidine synthase subunit PurS: TH3_15070; phosphoribosylformylglycinamidine synthase subunit PurQ / glutaminase: TH3_15075; phosphoribosylformylglycinamidine synthase subunit PurL: TH3_15080.
5) 2-(Formamido)-N1-(5'-phosphoribosyl)acetamidine => Aminoimidazole ribotide. ATP + 2-(Formamido)-N1-(5'-phosphoribosyl)acetamidine <=> ADP + Orthophosphate + Aminoimidazole ribotide (R04208, EC 6.3.3.1). Catalysed by phosphoribosylformylglycinamidine cyclo-ligase: TH3_06465.
6) Aminoimidazole ribotide => 5-Carboxyamino-1-(5-phospho-D-ribosyl)imidazole. ATP + Aminoimidazole ribotide + HCO3- <=> ADP + Orthophosphate + 5-Carboxyamino-1-(5-phospho-D-ribosyl)imidazole (R07404, EC 6.3.4.18). Catalysed by 5-(carboxyamino)imidazole ribonucleotide synthase: TH3_14640.
7) 5-Carboxyamino-1-(5-phospho-D-ribosyl)imidazole <=> 1-(5-Phospho-D-ribosyl)-5-amino-4-imidazolecarboxylate (R07405, EC 5.4.99.18). Catalysed by 5-(carboxyamino)imidazole ribonucleotide mutase: purE (TH3_14635).
8) 1-(5-Phospho-D-ribosyl)-5-amino-4-imidazolecarboxylate <=> 1-(5'-Phosphoribosyl)-5-amino-4-(N-succinocarboxamide)-imidazole. ATP + 1-(5-Phospho-D-ribosyl)-5-amino-4-imidazolecarboxylate + L-Aspartate <=> ADP + Orthophosphate + 1-(5'-Phosphoribosyl)-5-amino-4-(N-succinocarboxamide)-imidazole (R04591, EC 6.3.2.6). Catalysed by phosphoribosylaminoimidazole-succinocarboxamide synthase: TH3_15065.
9) 1-(5'-Phosphoribosyl)-5-amino-4-(N-succinocarboxamide)-imidazole <=> 1-(5'-Phosphoribosyl)-5-amino-4-imidazolecarboxamide. 1-(5'-Phosphoribosyl)-5-amino-4-(N-succinocarboxamide)-imidazole <=> Fumarate + 1-(5'-Phosphoribosyl)-5-amino-4-imidazolecarboxamide (R04559, EC 4.3.2.2). Catalysed by adenylosuccinate lyase: TH3_15025.
10) 1-(5'-Phosphoribosyl)-5-amino-4-imidazolecarboxamide => 1-(5'-Phosphoribosyl)-5-formamido-4-imidazolecarboxamide. 10-Formyltetrahydrofolate + 1-(5'-Phosphoribosyl)-5-amino-4-imidazolecarboxamide <=> Tetrahydrofolate + 1-(5'-Phosphoribosyl)-5-formamido-4-imidazolecarboxamide (R04560, EC 2.1.2.3). Catalysed by phosphoribosylaminoimidazolecarboxamide formyltransferase / IMP cyclohydrolase: purH (TH3_19160).
11) 1-(5'-Phosphoribosyl)-5-formamido-4-imidazolecarboxamide <=> IMP. IMP + H2O <=> 1-(5'-Phosphoribosyl)-5-formamido-4-imidazolecarboxamide (R01127, EC 3.5.4.10). Catalysed by phosphoribosylaminoimidazolecarboxamide formyltransferase / IMP cyclohydrolase: purH.

Adenine ribonucleotide degradation, AMP => Urate (module M00958, complete in this genome):
1) AMP => IMP. Reaction R00181. No gene is listed for this step.
2) IMP => Inosine. IMP + H2O <=> Inosine + Orthophosphate (R01126, EC 3.1.3.5). Catalysed by 5'/3'-nucleotidase: surE (TH3_09520); 5'-nucleotidase / UDP-sugar diphosphatase: TH3_09130.
3) From the substrate of step 1: AMP => Adenosine. AMP + H2O <=> Adenosine + Orthophosphate (R00183, EC 3.1.3.5). Catalysed by 5'/3'-nucleotidase: surE; 5'-nucleotidase / UDP-sugar diphosphatase: TH3_09130.
4) Adenosine => Inosine. Adenosine + H2O <=> Inosine + Ammonia (R01560, EC 3.5.4.4). Catalysed by adenosine deaminase: TH3_11680; purine-nucleoside/S-methyl-5'-thioadenosine phosphorylase / adenosine deaminase: TH3_16545.
5) Inosine <=> Hypoxanthine. Inosine + Orthophosphate <=> Hypoxanthine + alpha-D-Ribose 1-phosphate (R01863, EC 2.4.2.1). Catalysed by purine-nucleoside phosphorylase: TH3_09175; purine-nucleoside/S-methyl-5'-thioadenosine phosphorylase / adenosine deaminase: TH3_16545.
6) Hypoxanthine => Xanthine. Hypoxanthine + NAD+ + H2O <=> Xanthine + NADH + H+ (R01768, EC 1.17.1.4). Catalysed by xanthine dehydrogenase small subunit: TH3_18380; xanthine dehydrogenase large subunit: TH3_18375.
7) Xanthine => Urate. Xanthine + NAD+ + H2O <=> Urate + NADH + H+ (R02103, EC 1.17.1.4). Catalysed by xanthine dehydrogenase small subunit: TH3_18380; xanthine dehydrogenase large subunit: TH3_18375.

Guanine ribonucleotide biosynthesis, IMP => GDP,GTP (module M00050, complete in this genome):
1) IMP => Xanthosine 5'-phosphate. IMP + NAD+ + H2O <=> Xanthosine 5'-phosphate + NADH + H+ (R01130, EC 1.1.1.205). Catalysed by IMP dehydrogenase: TH3_05500.
2) Xanthosine 5'-phosphate => GMP. ATP + Xanthosine 5'-phosphate + Ammonia <=> AMP + Diphosphate + GMP (R01230, EC 6.3.5.2). Catalysed by GMP synthase (glutamine-hydrolysing): TH3_09120, TH3_05515, TH3_16515. Alternatively: ATP + Xanthosine 5'-phosphate + L-Glutamine + H2O <=> AMP + Diphosphate + GMP + L-Glutamate (R01231, EC 6.3.5.2). Catalysed by GMP synthase (glutamine-hydrolysing): TH3_09120, TH3_05515, TH3_16515.
3) GMP <=> GDP. ATP + GMP <=> ADP + GDP (R00332, EC 2.7.4.8). Catalysed by guanylate kinase: gmk (TH3_12270).
4) GDP <=> GTP. ATP + GDP <=> ADP + GTP (R00330, EC 2.7.4.6). Catalysed by nucleoside-diphosphate kinase: ndk (TH3_06440).

Adenine ribonucleotide biosynthesis, IMP => ADP,ATP (module M00049, complete in this genome):
1) IMP => N6-(1,2-Dicarboxyethyl)-AMP. GTP + IMP + L-Aspartate <=> GDP + Orthophosphate + N6-(1,2-Dicarboxyethyl)-AMP (R01135, EC 6.3.4.4). Catalysed by adenylosuccinate synthase: TH3_08615.
2) N6-(1,2-Dicarboxyethyl)-AMP => AMP. N6-(1,2-Dicarboxyethyl)-AMP <=> Fumarate + AMP (R01083, EC 4.3.2.2). Catalysed by adenylosuccinate lyase: TH3_15025.
3) AMP <=> ADP. ATP + AMP <=> 2 ADP (R00127, EC 2.7.4.3). Catalysed by adenylate kinase: adk (TH3_06100).
4) ADP <=> ATP. ATP + NDP <=> ADP + Nucleoside triphosphate (R00331, EC 2.7.4.6). Catalysed by nucleoside-diphosphate kinase: ndk.

Deoxyribonucleotide biosynthesis, ADP/GDP/CDP/UDP => dATP/dGTP/dCTP/dUTP (module M00053, complete in this genome):
1) ADP => dADP. dADP + Thioredoxin disulfide + H2O <=> Thioredoxin + ADP (R02017, EC 1.17.4.1). Catalysed by ribonucleoside-diphosphate reductase alpha chain: TH3_07670, TH3_12425; ribonucleoside-diphosphate reductase beta chain: nrdF (TH3_12420).
2) dADP <=> dATP. ATP + dADP <=> ADP + dATP (R01137, EC 2.7.4.6). Catalysed by nucleoside-diphosphate kinase: ndk.
3) New starting compound: GDP => dGDP. dGDP + Thioredoxin disulfide + H2O <=> GDP + Thioredoxin (R02019, EC 1.17.4.1). Catalysed by ribonucleoside-diphosphate reductase alpha chain: TH3_07670, TH3_12425; ribonucleoside-diphosphate reductase beta chain: nrdF.
4) dGDP <=> dGTP. ATP + dGDP <=> ADP + dGTP (R01857, EC 2.7.4.6). Catalysed by nucleoside-diphosphate kinase: ndk.
5) New starting compound: CDP => dCDP. dCDP + Thioredoxin disulfide + H2O <=> Thioredoxin + CDP (R02024, EC 1.17.4.1). Catalysed by ribonucleoside-diphosphate reductase alpha chain: TH3_07670, TH3_12425; ribonucleoside-diphosphate reductase beta chain: nrdF.
6) dCDP => dCTP. ATP + dCDP <=> ADP + dCTP (R02326, EC 2.7.4.6). Catalysed by nucleoside-diphosphate kinase: ndk.
7) New starting compound: UDP => dUDP. dUDP + Thioredoxin disulfide + H2O <=> Thioredoxin + UDP (R02018, EC 1.17.4.1). Catalysed by ribonucleoside-diphosphate reductase alpha chain: TH3_07670, TH3_12425; ribonucleoside-diphosphate reductase beta chain: nrdF.
8) dUDP => dUTP. ATP + dUDP <=> ADP + dUTP (R02331, EC 2.7.4.6). Catalysed by nucleoside-diphosphate kinase: ndk.

Guanine ribonucleotide degradation, GMP => Urate (module M00959, complete in this genome):
1) GMP => Guanosine. GMP + H2O <=> Guanosine + Orthophosphate (R01227, EC 3.1.3.5). Catalysed by 5'/3'-nucleotidase: surE; 5'-nucleotidase / UDP-sugar diphosphatase: TH3_09130.
2) Guanosine <=> Guanine. Guanosine + Orthophosphate <=> Guanine + alpha-D-Ribose 1-phosphate (R02147, EC 2.4.2.1). Catalysed by purine-nucleoside phosphorylase: TH3_09175; purine-nucleoside/S-methyl-5'-thioadenosine phosphorylase / adenosine deaminase: TH3_16545.
3) Guanine => Xanthine. Guanine + H2O <=> Xanthine + Ammonia (R01676, EC 3.5.4.3). Catalysed by guanine deaminase: TH3_18365.
4) Xanthine => Urate. Reaction R02103 (TH3_18380, TH3_18375), as in step 7 of module M00958.

Purine degradation, xanthine => urea (module M00546, partly present):
1) Xanthine => Urate. Reaction R02103 (TH3_18380, TH3_18375), as in step 7 of module M00958.
2) Urate => 5-Hydroxyisourate. Reaction R02106 or R09514. No gene is listed for this step.
3) 5-Hydroxyisourate => 5-Hydroxy-2-oxo-4-ureido-2,5-dihydro-1H-imidazole-5-carboxylate. 5-Hydroxyisourate + H2O <=> 5-Hydroxy-2-oxo-4-ureido-2,5-dihydro-1H-imidazole-5-carboxylate (R06601, EC 3.5.2.17). Catalysed by 5-hydroxyisourate hydrolase: TH3_18385.
4) 5-Hydroxy-2-oxo-4-ureido-2,5-dihydro-1H-imidazole-5-carboxylate => (S)-Allantoin. 5-Hydroxy-2-oxo-4-ureido-2,5-dihydro-1H-imidazole-5-carboxylate <=> (S)-Allantoin + CO2 (R06604, EC 4.1.1.97). Catalysed by 2-oxo-4-hydroxy-4-carboxy-5-ureidoimidazoline decarboxylase: TH3_18395.
5) (S)-Allantoin <=> Allantoate. (S)-Allantoin + H2O <=> Allantoate (R02425, EC 3.5.2.5). Catalysed by allantoinase: TH3_18390.
6) Allantoate <=> Urea. Allantoate + H2O <=> (S)-Ureidoglycolate + Urea (R02422, EC 3.5.3.4). Catalysed by allantoicase: TH3_18400.

Further reactions:
  D-Ribose 5-phosphate => 5-Phospho-alpha-D-ribose 1-diphosphate. ATP + D-Ribose 5-phosphate <=> AMP + 5-Phospho-alpha-D-ribose 1-diphosphate (R01049, EC 2.7.6.1). Catalysed by ribose-phosphate pyrophosphokinase: TH3_16535.
  1-(5'-Phosphoribosyl)-5-amino-4-imidazolecarboxamide <=> 5-Amino-4-imidazolecarboxyamide. 1-(5'-Phosphoribosyl)-5-amino-4-imidazolecarboxamide + Diphosphate <=> 5-Amino-4-imidazolecarboxyamide + 5-Phospho-alpha-D-ribose 1-diphosphate (R04378, EC 2.4.2.7). Catalysed by adenine phosphoribosyltransferase: TH3_08135.
  AMP => Adenine. AMP + H2O <=> Adenine + D-Ribose 5-phosphate (R00182, EC 3.2.2.4). Catalysed by AMP nucleosidase: TH3_02945.
  Adenine => Hypoxanthine. Adenine + H2O <=> Hypoxanthine + Ammonia (R01244, EC 3.5.4.2). Catalysed by adenine deaminase: TH3_02335, TH3_20250.
  Hypoxanthine => IMP. IMP + Diphosphate <=> Hypoxanthine + 5-Phospho-alpha-D-ribose 1-diphosphate (R01132, EC 2.4.2.8). Catalysed by hypoxanthine phosphoribosyltransferase: TH3_11185.
  Adenine <=> Deoxyadenosine. Deoxyadenosine + Orthophosphate <=> Adenine + 2-Deoxy-D-ribose 1-phosphate (R02557, EC 2.4.2.1). Catalysed by purine-nucleoside phosphorylase: TH3_09175.
  dAMP <=> dADP. ATP + dAMP <=> ADP + dADP (R01547, EC 2.7.4.3). Catalysed by adenylate kinase: adk.
  dAMP <=> Deoxyadenosine. dAMP + H2O <=> Deoxyadenosine + Orthophosphate (R02088, EC 3.1.3.5, 3.1.3.89). Catalysed by 5'/3'-nucleotidase: surE; 5'-nucleotidase: TH3_00755; 5'-nucleotidase / UDP-sugar diphosphatase: TH3_09130.
  Deoxyadenosine => Deoxyinosine. Deoxyadenosine + H2O <=> Deoxyinosine + Ammonia (R02556, EC 3.5.4.4). Catalysed by adenosine deaminase: TH3_11680.
  Deoxyinosine <=> Hypoxanthine. Deoxyinosine + Orthophosphate <=> Hypoxanthine + 2-Deoxy-D-ribose 1-phosphate (R02748, EC 2.4.2.1). Catalysed by purine-nucleoside phosphorylase: TH3_09175.
  AMP <=> Adenine. AMP + Diphosphate <=> Adenine + 5-Phospho-alpha-D-ribose 1-diphosphate (R00190, EC 2.4.2.7). Catalysed by adenine phosphoribosyltransferase: TH3_08135.
  Adenosine <=> Adenine. Adenosine + Orthophosphate <=> Adenine + alpha-D-Ribose 1-phosphate (R01561, EC 2.4.2.1). Catalysed by purine-nucleoside phosphorylase: TH3_09175; purine-nucleoside/S-methyl-5'-thioadenosine phosphorylase / adenosine deaminase: TH3_16545.
  Xanthine => Xanthosine 5'-phosphate. Xanthosine 5'-phosphate + Diphosphate <=> Xanthine + 5-Phospho-alpha-D-ribose 1-diphosphate (R02142, EC 2.4.2.22, 2.4.2.8). Catalysed by hypoxanthine phosphoribosyltransferase: TH3_11185; xanthine phosphoribosyltransferase: TH3_00630.
  Xanthosine 5'-phosphate => Xanthosine. Xanthosine 5'-phosphate + H2O <=> Xanthosine + Orthophosphate (R02719, EC 3.1.3.5). Catalysed by 5'/3'-nucleotidase: surE; 5'-nucleotidase / UDP-sugar diphosphatase: TH3_09130.
  Xanthosine <=> Xanthine. Xanthosine + Orthophosphate <=> Xanthine + alpha-D-Ribose 1-phosphate (R02297, EC 2.4.2.1). Catalysed by purine-nucleoside phosphorylase: TH3_09175.
  (S)-Allantoin <=> (R)(-)-Allantoin (R03925, EC 5.1.99.3). Catalysed by allantoin racemase: TH3_19380.
  (S)-Ureidoglycolate <=> Urea + Glyoxylate. (S)-Ureidoglycolate <=> Glyoxylate + Urea (R00776, EC 4.3.2.3). Catalysed by ureidoglycolate lyase: TH3_18405.
  Urea => HCO3- + Ammonia. Urea + 2 H2O <=> HCO3- + 2 Ammonia (R13420, EC 3.5.1.5). Catalysed by urease subunit alpha: ureC (TH3_18255); urease subunit beta: ureB (TH3_18260); urease subunit gamma: ureA (TH3_18265).
  Oxamate => Oxalate + Ammonia. Oxamate + H2O <=> Oxalate + Ammonia (R11617, EC 3.5.1.126). Catalysed by oxamate amidohydrolase: TH3_11380.
  ATP => AMP. ATP + H2O <=> AMP + Diphosphate (R00087, EC 3.6.1.9). Catalysed by nucleoside triphosphate diphosphatase: TH3_09865.
  ATP => 3',5'-Cyclic AMP. ATP <=> 3',5'-Cyclic AMP + Diphosphate (R00089, EC 4.6.1.1). Catalysed by adenylate cyclase: TH3_03290, TH3_08490, TH3_08495, TH3_03005, TH3_19570, TH3_16375, TH3_20805, TH3_00425, TH3_12640, TH3_14535.
  3',5'-Cyclic AMP => AMP. 3',5'-Cyclic AMP + H2O <=> AMP (R00191, EC 3.1.4.53). Catalysed by 3',5'-cyclic-AMP phosphodiesterase: TH3_15445, TH3_07575.
  Guanine => GMP. GMP + Diphosphate <=> Guanine + 5-Phospho-alpha-D-ribose 1-diphosphate (R01229, EC 2.4.2.22, 2.4.2.8). Catalysed by hypoxanthine phosphoribosyltransferase: TH3_11185; xanthine phosphoribosyltransferase: TH3_00630.
  dGTP => dGMP. dGTP + H2O <=> dGMP + Diphosphate (R01855, EC 3.6.1.-). Catalysed by XTP/dITP diphosphohydrolase: TH3_19750.
  dGMP <=> Deoxyguanosine. dGMP + H2O <=> Deoxyguanosine + Orthophosphate (R01968, EC 3.1.3.5, 3.1.3.89). Catalysed by 5'/3'-nucleotidase: surE; 5'-nucleotidase: TH3_00755; 5'-nucleotidase / UDP-sugar diphosphatase: TH3_09130.
  dGMP <=> dGDP. ATP + dGMP <=> ADP + dGDP (R02090, EC 2.7.4.8). Catalysed by guanylate kinase: gmk.
  N6-Succino-2-amino-2'-deoxyadenylate => dZMP. N6-Succino-2-amino-2'-deoxyadenylate <=> dZMP + Fumarate (R12851, EC 4.3.2.2). Catalysed by adenylosuccinate lyase: TH3_15025.
  dZMP => dZDP. dZMP + ATP <=> dZDP + ADP (R12852, EC 2.7.4.8). Catalysed by guanylate kinase: gmk.
  dZDP => dZTP. dZDP + ATP <=> dZTP + ADP (R12853, EC 2.7.4.6). Catalysed by nucleoside-diphosphate kinase: ndk.
  Deoxyguanosine <=> Guanine. Deoxyguanosine + Orthophosphate <=> Guanine + 2-Deoxy-D-ribose 1-phosphate (R01969, EC 2.4.2.1). Catalysed by purine-nucleoside phosphorylase: TH3_09175.
  dGTP => Deoxyguanosine. dGTP + H2O <=> Deoxyguanosine + Triphosphate (R01856, EC 3.1.5.1). Catalysed by dGTPase: TH3_02805, TH3_03350.
  GTP => GMP. GTP + H2O <=> GMP + Diphosphate (R00426, EC 3.6.1.9). Catalysed by nucleoside triphosphate diphosphatase: TH3_09865.
  GTP => Guanosine 3'-diphosphate 5'-triphosphate. ATP + GTP <=> AMP + Guanosine 3'-diphosphate 5'-triphosphate (R00429, EC 2.7.6.5). Catalysed by GTP diphosphokinase / guanosine-3',5'-bis(diphosphate) 3'-diphosphatase: TH3_19995, TH3_10220.
  Guanosine 3'-diphosphate 5'-triphosphate <=> Guanosine 3',5'-bis(diphosphate). Guanosine 3'-diphosphate 5'-triphosphate + H2O <=> Guanosine 3',5'-bis(diphosphate) + Orthophosphate (R03409, EC 3.6.1.11, 3.6.1.40). Catalysed by exopolyphosphatase / guanosine-5'-triphosphate,3'-diphosphate pyrophosphatase: TH3_06525, TH3_05480.
  Guanosine 3',5'-bis(diphosphate) <=> GDP. Guanosine 3',5'-bis(diphosphate) + H2O <=> GDP + Diphosphate (R00336, EC 3.1.7.2). Catalysed by GTP diphosphokinase / guanosine-3',5'-bis(diphosphate) 3'-diphosphatase: TH3_19995, TH3_10220.
  GTP => 3',5'-Cyclic GMP. GTP <=> 3',5'-Cyclic GMP + Diphosphate (R00434, EC 4.6.1.1). Catalysed by adenylate cyclase: TH3_03290, TH3_08490, TH3_08495, TH3_03005, TH3_19570, TH3_16375, TH3_20805, TH3_00425, TH3_12640, TH3_14535.
  IDP <=> ITP. ATP + IDP <=> ADP + ITP (R00722, EC 2.7.4.6). Catalysed by nucleoside-diphosphate kinase: ndk.
  ITP => IMP. ITP + H2O <=> IMP + Diphosphate (R00720, EC 3.6.1.66). Catalysed by XTP/dITP diphosphohydrolase: TH3_19750; nucleoside triphosphate diphosphatase: TH3_09865.
  ADP-ribose => D-Ribose 5-phosphate. ADP-ribose + H2O <=> AMP + D-Ribose 5-phosphate (R01054, EC 3.6.1.13, 3.6.1.-). Catalysed by ADP-ribose diphosphatase: nudF (TH3_08455).
  alpha-D-Ribose 1-phosphate <=> D-Ribose 5-phosphate (R01057, EC 5.4.2.7). Catalysed by phosphopentomutase: TH3_09760.
  XTP => Xanthosine 5'-phosphate. XTP + H2O <=> Xanthosine 5'-phosphate + Diphosphate (R02720, EC 3.6.1.66). Catalysed by XTP/dITP diphosphohydrolase: TH3_19750.
  dIDP <=> dITP. ATP + dIDP <=> ADP + dITP (R03530, EC 2.7.4.6). Catalysed by nucleoside-diphosphate kinase: ndk.
  dITP => 2'-Deoxyinosine 5'-phosphate. dITP + H2O <=> 2'-Deoxyinosine 5'-phosphate + Diphosphate (R03531, EC 3.6.1.66). Catalysed by XTP/dITP diphosphohydrolase: TH3_19750.
  2',3'-Cyclic AMP => 3'-AMP. 2',3'-Cyclic AMP + H2O <=> 3'-AMP (R03537, EC 3.1.4.16). Catalysed by 2',3'-cyclic-nucleotide 2'-phosphodiesterase / 3'-nucleotidase: TH3_16965; 2',3'-cyclic-nucleotide 2'-phosphodiesterase: TH3_07105.
  3'-AMP => Adenosine. 3'-AMP + H2O <=> Adenosine + Orthophosphate (R01562, EC 3.1.3.6). Catalysed by 2',3'-cyclic-nucleotide 2'-phosphodiesterase / 3'-nucleotidase: TH3_16965; 5'/3'-nucleotidase: surE.
  2',3'-Cyclic GMP => Guanosine 3'-phosphate. 2',3'-Cyclic GMP + H2O <=> Guanosine 3'-phosphate (R05135, EC 3.1.4.16). Catalysed by 2',3'-cyclic-nucleotide 2'-phosphodiesterase / 3'-nucleotidase: TH3_16965; 2',3'-cyclic-nucleotide 2'-phosphodiesterase: TH3_07105.
  Guanosine 3'-phosphate => Guanosine. Guanosine 3'-phosphate + H2O <=> Guanosine + Orthophosphate (R02148, EC 3.1.3.6). Catalysed by 2',3'-cyclic-nucleotide 2'-phosphodiesterase / 3'-nucleotidase: TH3_16965; 5'/3'-nucleotidase: surE.
  Sulfate => Adenylyl sulfate. ATP + Sulfate <=> Diphosphate + Adenylyl sulfate (R00529, EC 2.7.7.4). Catalysed by bifunctional enzyme CysN/CysC: TH3_12785; sulfate adenylyltransferase subunit 2: TH3_12780.
  Adenylyl sulfate => 3'-Phosphoadenylyl sulfate. ATP + Adenylyl sulfate <=> ADP + 3'-Phosphoadenylyl sulfate (R00509, EC 2.7.1.25). Catalysed by bifunctional enzyme CysN/CysC: TH3_12785.

Modules complete in this genome:
  De novo purine biosynthesis, PRPP + glutamine => IMP (M00048)
  Adenine ribonucleotide biosynthesis, IMP => ADP,ATP (M00049)
  Guanine ribonucleotide biosynthesis, IMP => GDP,GTP (M00050)
  Deoxyribonucleotide biosynthesis, ADP/GDP/CDP/UDP => dATP/dGTP/dCTP/dUTP (M00053)
  PRPP biosynthesis, ribose-5P => PRPP (M00005)
  Guanine ribonucleotide degradation, GMP => Urate (M00959)
  Adenine ribonucleotide degradation, AMP => Urate (M00958)
